L-valine biosynthesis in Prosthecobacter dejongeii

Class: Amino-acid biosynthesis. Proteins placed by automatic annotation (unreviewed entries).

Sub-pathway: L-valine from pyruvate
Step 1 of 4: acetolactate synthase (EC 2.2.1.6). Genes: HNQ64_003330 (A0A7W7YMR4), HNQ64_003328 (A0A7W7YMZ9)
  2 pyruvate + H(+) = (2S)-2-acetolactate + CO2 [RHEA:25249]
Step 2 of 4: ketol-acid reductoisomerase (NADP(+)) (EC 1.1.1.86); ketol-acid reductoisomerase [NAD(P)(+)] (EC 1.1.1.383). Genes: ilvC (HNQ64_001711, A0A7W7YJY5)
  (2R)-2,3-dihydroxy-3-methylbutanoate + NADP(+) = (2S)-2-acetolactate + NADPH + H(+) [RHEA:22068]
  (2R,3R)-2,3-dihydroxy-3-methylpentanoate + NADP(+) = (S)-2-ethyl-2-hydroxy-3-oxobutanoate + NADPH + H(+) [RHEA:13493]
Step 3 of 4: dihydroxy-acid dehydratase (EC 4.2.1.9). Genes: ilvD (HNQ64_001942, A0A7W7YK58), ilvD (HNQ64_003716, A0A7W7YNJ2)
  (2R)-2,3-dihydroxy-3-methylbutanoate = 3-methyl-2-oxobutanoate + H2O [RHEA:24809]
  (2R,3R)-2,3-dihydroxy-3-methylpentanoate = (S)-3-methyl-2-oxopentanoate + H2O [RHEA:27694]
Step 4 of 4: branched-chain-amino-acid transaminase (EC 2.6.1.42). Genes: ilvE (HNQ64_004650, A0A7W7YQ91)
  L-valine + 2-oxoglutarate = 3-methyl-2-oxobutanoate + L-glutamate [RHEA:24813]
  L-leucine + 2-oxoglutarate = 4-methyl-2-oxopentanoate + L-glutamate [RHEA:18321]
  L-isoleucine + 2-oxoglutarate = (S)-3-methyl-2-oxopentanoate + L-glutamate [RHEA:24801]
